A KEGG organism pathway
Organism: Mesorhizobium jarvisii (Prokaryotes > Bacteria > Alphaproteobacteria > Mesorhizobium)
Genes are placed on KEGG's reference pathway by orthology. The organism may not use every step.

## Reactions
4-Methylcatechol => 2-Hydroxy-5-methyl-cis,cis-muconic semialdehyde. 4-Methylcatechol + Oxygen <=> 2-Hydroxy-5-methyl-cis,cis-muconic semialdehyde (R05295, EC 1.13.11.2). Catalysed by catechol 2,3-dioxygenase: EB229_24575.
2-Hydroxy-5-methyl-cis,cis-muconate <=> 2-Oxo-5-methyl-cis-muconate (R05389, EC 5.3.2.6). Catalysed by 4-oxalocrotonate tautomerase: EB229_05120, EB229_17035, EB229_27395.
2,3-Dihydroxytoluene => 2-Hydroxy-6-keto-2,4-heptadienoate. 2,3-Dihydroxytoluene + Oxygen <=> 2-Hydroxy-6-keto-2,4-heptadienoate (R04089, EC 1.13.11.2). Catalysed by catechol 2,3-dioxygenase: EB229_24575.

The pathway described above: Xylene degradation - Mesorhizobium jarvisii
KEGG pathway mjr00622
Class: Metabolism > Xenobiotics biodegradation and metabolism
